A KEGG organism pathway
Organism: Acetobacter vaccinii (Prokaryotes > Bacteria > Alphaproteobacteria > Acetobacter)
Derived from the reference map by orthology, which does not show that the pathway is active here.
Only part of this genome's gene assignments is listed here.

Reactions:
- 3-Phospho-D-glycerate => 3-Phospho-D-glyceroyl phosphate. ATP + 3-Phospho-D-glycerate <=> ADP + 3-Phospho-D-glyceroyl phosphate (R01512, EC 2.7.2.3). Catalysed by phosphoglycerate kinase: FLP30_05825.
- 3-Phospho-D-glyceroyl phosphate => D-Glyceraldehyde 3-phosphate. D-Glyceraldehyde 3-phosphate + Orthophosphate + NAD+ <=> 3-Phospho-D-glyceroyl phosphate + NADH + H+ (R01061, EC 1.2.1.12). Catalysed by glyceraldehyde 3-phosphate dehydrogenase (phosphorylating): gap (FLP30_05830).
- D-Glyceraldehyde 3-phosphate + Glycerone phosphate => D-Fructose 1,6-bisphosphate. D-Fructose 1,6-bisphosphate <=> Glycerone phosphate + D-Glyceraldehyde 3-phosphate (R01068, EC 4.1.2.13). Catalysed by fructose-bisphosphate aldolase, class I: FLP30_02545.
- D-Fructose 1,6-bisphosphate => D-Fructose 6-phosphate. D-Fructose 1,6-bisphosphate + H2O <=> D-Fructose 6-phosphate + Orthophosphate (R00762, EC 3.1.3.11). Catalysed by fructose-1,6-bisphosphatase II / sedoheptulose-1,7-bisphosphatase: glpX (FLP30_06055).
- D-Erythrose 4-phosphate + Glycerone phosphate => Sedoheptulose 1,7-bisphosphate. Sedoheptulose 1,7-bisphosphate <=> Glycerone phosphate + D-Erythrose 4-phosphate (R01829, EC 4.1.2.13). Catalysed by fructose-bisphosphate aldolase, class I: FLP30_02545.
- Sedoheptulose 1,7-bisphosphate => Sedoheptulose 7-phosphate. Sedoheptulose 1,7-bisphosphate + H2O <=> Sedoheptulose 7-phosphate + Orthophosphate (R01845, EC 3.1.3.11, 3.1.3.37). Catalysed by fructose-1,6-bisphosphatase II / sedoheptulose-1,7-bisphosphatase: glpX.
- D-Ribose 5-phosphate <=> D-Ribulose 5-phosphate (R01056, EC 5.3.1.6). Catalysed by ribose 5-phosphate isomerase A: rpiA (FLP30_06445).
- Pyruvate => Phosphoenolpyruvate. ATP + Pyruvate + Orthophosphate <=> AMP + Phosphoenolpyruvate + Diphosphate (R00206, EC 2.7.9.1). Catalysed by pyruvate, orthophosphate dikinase: FLP30_08350.

Name of this pathway: Carbon fixation in photosynthetic organisms - Acetobacter vaccinii
KEGG pathway acek00710
Class: Metabolism > Energy metabolism

Modules complete in this genome:
- CAM (Crassulacean acid metabolism), light (M00169)
